Glycerol degradation via glycerol kinase pathway in Leptospira fluminis

Class: Polyol metabolism. Proteins placed by automatic annotation (unreviewed entries).

Sub-pathway: sn-glycerol 3-phosphate from glycerol
Step 1 of 1: glycerol kinase (EC 2.7.1.30). Genes: glpK (EHO61_16720, A0A4R9GKF8)
  glycerol + ATP = sn-glycerol 3-phosphate + ADP + H(+) [RHEA:21644]
